Gut microbiome atlas model msp_0439: D-Glutamine and D-glutamate metabolism
Organism: unclassified Alistipes (metagenomic species pangenome msp_0439)
3 reactions.
The model file names no subsystems; reactions are grouped by the subsystem or pathway that their identifiers have in BiGG, VMH, KEGG or MetaCyc, so a group may be only a fragment of its pathway.

- L-Glutamate <=> D-Glutamate in the cytosol. L-Glutamate racemase (EC 5.1.1.3), no gene assigned.
- ATP + D-Glutamate + UDP-N-acetylmuramoyl-L-alanine => ADP + Phosphate + H+ + UDP-N-acetylmuramoyl-L-alanyl-D-glutamate in the cytosol. UDP-N-acetylmuramoyl-L-alanine:D-glutamate ligase(ADP-forming) (EC 6.3.2.9), no gene assigned.
- ATP + L-Alanine + UDP-MurNAc => ADP + Phosphate + H+ + UDP-N-acetylmuramoyl-L-alanine in the cytosol. UDP-N-acetylmuramate:L-alanine ligase (ADP-forming) (EC 6.3.2.8), no gene assigned.